Organism: Marinobacter oulmenensis. Proteins placed by automatic annotation (unreviewed entries).

Sub-pathway: L-methionine from S-methyl-5-thio-alpha-D-ribose 1-phosphate
Step 1 of 6: S-methyl-5-thioribose-1-phosphate isomerase (EC 5.3.1.23). Genes: mtnA (HNR38_003368, A0A840UJG4)
  5-(methylsulfanyl)-alpha-D-ribose 1-phosphate = 5-(methylsulfanyl)-D-ribulose 1-phosphate [RHEA:19989]
  5-deoxy-alpha-D-ribose 1-phosphate = 5-deoxy-D-ribulose 1-phosphate [RHEA:61296]

Pathway: L-methionine biosynthesis via salvage pathway (amino-acid biosynthesis) in Marinobacter oulmenensis.
